Menaquinone biosynthesis in Tetzosporium hominis

Class: Quinol/quinone metabolism. Proteins placed by automatic annotation (unreviewed entries).

Sub-pathway: menaquinol from 1,4-dihydroxy-2-naphthoate
Step 1 of 2: 1,4-dihydroxy-2-naphthoate polyprenyltransferase (EC 2.5.1.74). Genes: menA (CF394_10095, A0A264W1S7)
  an all-trans-polyprenyl diphosphate + 1,4-dihydroxy-2-naphthoate + H(+) = a 2-demethylmenaquinol + CO2 + diphosphate [RHEA:26478]
Step 2 of 2: demethylmenaquinone methyltransferase (EC 2.1.1.163). Genes: menG (CF394_02895, A0A264W754)
  a 2-demethylmenaquinol + S-adenosyl-L-methionine = a menaquinol + S-adenosyl-L-homocysteine + H(+) [RHEA:42640]

Not placed at a step:
Member: o-succinylbenzoate synthase (EC 4.2.1.113). Genes: menC (CF394_06275, A0A264W456)
  (1R,6R)-6-hydroxy-2-succinyl-cyclohexa-2,4-diene-1-carboxylate = 2-succinylbenzoate + H2O [RHEA:10196]
Member: o-succinylbenzoate--CoA ligase (EC 6.2.1.26). Genes: menE (CF394_12325, A0A264W0R6)
  2-succinylbenzoate + ATP + CoA = 2-succinylbenzoyl-CoA + AMP + diphosphate [RHEA:17009]
Member: 2-succinyl-5-enolpyruvyl-6-hydroxy-3-cyclohexene-1-carboxylic-acid synthase (EC 2.2.1.9). Genes: menD (CF394_12310, A0A264W0N9)
  isochorismate + 2-oxoglutarate + H(+) = 5-enolpyruvoyl-6-hydroxy-2-succinyl-cyclohex-3-ene-1-carboxylate + CO2 [RHEA:25593]
Member: 2-succinyl-6-hydroxy-2,4-cyclohexadiene-1-carboxylate synthase (EC 4.2.99.20). Genes: menH (CF394_12315, A0A264W0R0)
  5-enolpyruvoyl-6-hydroxy-2-succinyl-cyclohex-3-ene-1-carboxylate = (1R,6R)-6-hydroxy-2-succinyl-cyclohexa-2,4-diene-1-carboxylate + pyruvate [RHEA:25597]
Member: 1,4-dihydroxy-2-naphthoyl-CoA synthase (EC 4.1.3.36). Genes: menB (CF394_12320, A0A264W0P1)
  2-succinylbenzoyl-CoA + H(+) = 1,4-dihydroxy-2-naphthoyl-CoA + H2O [RHEA:26562]
